Pathway: Glycerophospholipid metabolism - Halarcobacter bivalviorum
KEGG pathway hbv00564
Organism: Halarcobacter bivalviorum (Prokaryotes > Bacteria > Campylobacterota > Halarcobacter)
Projected from a reference pathway through KEGG orthologs, so not all of it need apply to this organism.
Class: Metabolism > Lipid metabolism

Phosphatidylethanolamine (PE) biosynthesis, PA => PS => PE (module M00093, complete in this genome):
(1) Phosphatidate => CDP-diacylglycerol. CTP + Phosphatidate <=> Diphosphate + CDP-diacylglycerol (R01799, EC 2.7.7.41). Catalysed by phosphatidate cytidylyltransferase: cdsA (ABIV_0226).
(2) CDP-diacylglycerol => Phosphatidylserine. CDP-diacylglycerol + L-Serine <=> CMP + Phosphatidylserine (R01800, EC 2.7.8.8). Catalysed by CDP-diacylglycerol---serine O-phosphatidyltransferase: pssA (ABIV_1348).
(3) Phosphatidylserine => Phosphatidylethanolamine. Phosphatidylserine <=> Phosphatidylethanolamine + CO2 (R02055, EC 4.1.1.65). Catalysed by phosphatidylserine decarboxylase: ABIV_0549, psd (ABIV_2449).

Further reactions:
- 1,2-Diacyl-sn-glycerol => Phosphatidate. ATP + 1,2-Diacyl-sn-glycerol <=> ADP + Phosphatidate (R02240, EC 2.7.1.107). Catalysed by diacylglycerol kinase (ATP): dgkA (ABIV_0835).
- Phosphatidylcholine => 1-Acyl-sn-glycero-3-phosphocholine. Phosphatidylcholine + H2O <=> 1-Acyl-sn-glycero-3-phosphocholine + Fatty acid (R01315, EC 3.1.1.4). Catalysed by phospholipase A1/A2: pldA (ABIV_1669).
- Phosphatidylcholine => 2-Acyl-sn-glycero-3-phosphocholine. Phosphatidylcholine + H2O <=> 2-Acyl-sn-glycero-3-phosphocholine + Fatty acid (R01316, EC 3.1.1.32). Catalysed by phospholipase A1/A2: pldA.
- sn-Glycerol 3-phosphate <=> Glycerone phosphate. sn-Glycerol 3-phosphate + NAD+ <=> Glycerone phosphate + NADH + H+ (R00842, EC 1.1.1.94). Catalysed by glycerol-3-phosphate dehydrogenase (NAD(P)+): gpsA (ABIV_0080).
- 1-Acyl-sn-glycerol 3-phosphate => Phosphatidate. Phosphatidate + CoA <=> 1-Acyl-sn-glycerol 3-phosphate + Acyl-CoA (R02241, EC 2.3.1.51). Catalysed by 1-acyl-sn-glycerol-3-phosphate acyltransferase: plsC (ABIV_2279).
- sn-Glycerol 3-phosphate <=> Glycerone phosphate. sn-Glycerol 3-phosphate + NADP+ <=> Glycerone phosphate + NADPH + H+ (R00844, EC 1.1.1.94). Catalysed by glycerol-3-phosphate dehydrogenase (NAD(P)+): gpsA.
- sn-Glycerol 3-phosphate => 1-Acyl-sn-glycerol 3-phosphate. Acyl phosphate + sn-Glycerol 3-phosphate <=> 1-Acyl-sn-glycerol 3-phosphate + Orthophosphate (R12241, EC 2.3.1.275). Catalysed by acyl phosphate:glycerol-3-phosphate acyltransferase: plsY (ABIV_2232).
- Phosphatidylserine => 2-Acyl-sn-glycero-3-phosphoserine. Phosphatidylserine + H2O <=> 2-Acyl-sn-glycero-3-phosphoserine + Fatty acid (R04034, EC 3.1.1.32). Catalysed by phospholipase A1/A2: pldA.
- Phosphatidylethanolamine => 1-Acyl-sn-glycero-3-phosphoethanolamine. Phosphatidylethanolamine + H2O <=> 1-Acyl-sn-glycero-3-phosphoethanolamine + Fatty acid (R02053, EC 3.1.1.4). Catalysed by phospholipase A1/A2: pldA.
- Phosphatidylethanolamine => 2-Acyl-sn-glycero-3-phosphoethanolamine. Phosphatidylethanolamine + H2O <=> 2-Acyl-sn-glycero-3-phosphoethanolamine + Fatty acid (R02054, EC 3.1.1.32). Catalysed by phospholipase A1/A2: pldA.
- 2-Acyl-sn-glycero-3-phosphoethanolamine => Phosphatidylethanolamine. Acyl-[acyl-carrier protein] + 2-Acyl-sn-glycero-3-phosphoethanolamine <=> Acyl-carrier protein + Phosphatidylethanolamine (R04864, EC 2.3.1.40). Catalysed by acyl-[acyl-carrier-protein]-phospholipid O-acyltransferase / long-chain-fatty-acid--[acyl-carrier-protein] ligase: aas (ABIV_2393).
- CDP-diacylglycerol => Phosphatidylglycerophosphate. CDP-diacylglycerol + sn-Glycerol 3-phosphate <=> CMP + Phosphatidylglycerophosphate (R01801, EC 2.7.8.5). Catalysed by CDP-diacylglycerol---glycerol-3-phosphate 3-phosphatidyltransferase: pgsA (ABIV_1643).
- Phosphatidylglycerophosphate => Phosphatidylglycerol. Phosphatidylglycerophosphate + H2O <=> Phosphatidylglycerol + Orthophosphate (R02029, EC 3.1.3.27). Catalysed by phosphatidylglycerophosphatase A: pgpA (ABIV_0152).

Modules complete in this genome:
- Phosphatidylethanolamine (PE) biosynthesis, PA => PS => PE (M00093)
